Cell cycle organisation > DNA replication > preinitiation > DNA topoisomerase (TOP2)
Oropetium thomaeum, MapMan bin assignment (PLAZA 5.0)

Identifier: 13.2.1.6
Parent bin: Cell cycle organisation > DNA replication > preinitiation

Genes assigned to this bin (1):
- Ot_Chr1_g19345
